5-methoxycarbonylmethyl-2-thiouridine-tRNA biosynthesis in Origma solitaria

Class: tRNA modification. Proteins placed by automatic annotation (unreviewed entries).

Other members. Genes: Elp2 (ORISOL_R04930, A0A7K6D3S7), Elp6 (ORISOL_R03960, A0A7K6D4F4), Elp4 (ORISOL_R14673, A0A7K6DEK3), Urm1 (ORISOL_R00413, A0A7K6DKR8), Elp1 (ORISOL_R14708, A0A7K6DRH7)
